A KEGG organism pathway
Organism: Bradyrhizobium zaerense LLZ17
Derived from the reference map by orthology, which does not show that the pathway is active here.
Only part of this genome's gene assignments is listed here.

Reactions
- Glycerol => sn-Glycerol 3-phosphate. ATP + Glycerol <=> ADP + sn-Glycerol 3-phosphate (R00847, EC 2.7.1.30). Catalysed by glycerol kinase: glpK (AB8Z38_19175).

The pathway described above: Glycerolipid metabolism - Bradyrhizobium zaerense LLZ17
KEGG pathway bral00561
Class: Metabolism > Lipid metabolism
